7-cyano-7-deazaguanine biosynthesis in Allobosea lathyri

Class: Purine metabolism. Proteins placed by automatic annotation (unreviewed entries).

Member: 6-carboxytetrahydropterin synthase (EC 4.1.2.50). Genes: SAMN04488115_107110 (A0A1H6BCJ1)
  7,8-dihydroneopterin 3'-triphosphate + H2O = 6-carboxy-5,6,7,8-tetrahydropterin + triphosphate + acetaldehyde + 2 H(+) [RHEA:27966]
Member: 7-cyano-7-deazaguanine synthase (EC 6.3.4.20). Genes: queC (SAMN04488115_10766, A0A1H6BBA5)
  7-carboxy-7-carbaguanine + NH4(+) + 2 ATP = 7-cyano-7-carbaguanine + 2 AMP + 2 diphosphate + 2 H(+) [RHEA:27982]
